One subsystem of 16bestgem Heterosigma akashiwo, a genome-scale metabolic model of Heterosigma akashiwo: 11 reactions and 72 genes.

- D-sedoheptulose 7-phosphate + D-glyceraldehyde 3-phosphate ⇌ D-ribose 5-phosphate + D-xylulose 5-phosphate in the cytosol. Sedoheptulose-7-phosphate:D-glyceraldehyde-3-phosphate, encoded by (H_akashiwo_Contig587_3_1) or (H_akashiwo_Contig897_10_1 and H_akashiwo_Contig164_3_1) or (H_akashiwo_Contig587_3_1 and H_akashiwo_Contig39_29_2) or (H_akashiwo_Contig3115_3_1).
- D-ribose 5-phosphate ⇌ D-ribulose 5-phosphate in the cytosol. D-Ribose-5-phosphate ketol-isomerase, encoded by (H_akashiwo_Contig1116_5_1) or (H_akashiwo_Contig607_6_1 and H_akashiwo_Contig749_12_1) or (H_akashiwo_Contig850_8_1 and H_akashiwo_Contig1116_5_1 and H_akashiwo_Contig538_5_2 and H_akashiwo_Contig1116_5_2) or (H_akashiwo_Contig538_5_2 and H_akashiwo_Contig850_8_1 and H_akashiwo_Contig1116_5_2) or (H_akashiwo_Contig349_19_1).
- D-ribulose 5-phosphate ⇌ D-xylulose 5-phosphate in the cytosol. D-Ribulose-5-phosphate 3-epimerase, encoded by (H_akashiwo_Contig1822_4_1) or (H_akashiwo_Contig789_6_1).
- 2-phospho-D-glycerate ⇌ phosphoenolpyruvate + H2O in the cytosol. 2-Phospho-D-glycerate hydro-lyase, encoded by (H_akashiwo_Contig631_10_1 and H_akashiwo_Contig569_16_1) or (H_akashiwo_Contig18_70_1) or (H_akashiwo_Contig631_10_1 and H_akashiwo_Contig569_16_1 and H_akashiwo_Contig755_15_1) or (H_akashiwo_Contig792_3_1) or (H_akashiwo_Contig53_22_1).
- H+ + phosphoenolpyruvate + ADP → pyruvate + ATP in the cytosol. ATP:pyruvate O2-phosphotransferase, encoded by (H_akashiwo_Contig71_27_1) or (H_akashiwo_Contig694_24_1) or (H_akashiwo_Contig61_38_1) or (H_akashiwo_Contig900_10_1).
- 2-phospho-D-glycerate ⇌ 3-phospho-D-glycerate in the cytosol. phosphoglycerate mutase, encoded by (H_akashiwo_Contig244_6_1) or (H_akashiwo_Contig732_4_1 and H_akashiwo_Contig2_3_2 and H_akashiwo_Contig9_42_1) or (H_akashiwo_Contig466_17_1 and H_akashiwo_Contig206_12_1 and H_akashiwo_Contig18_72_1) or (H_akashiwo_Contig2_192_1) or (H_akashiwo_Contig305_1_1 and H_akashiwo_Contig305_2_1) or (H_akashiwo_Contig2062_4_1 and H_akashiwo_Contig1629_12_1 and H_akashiwo_Contig1629_13_1 and H_akashiwo_Contig2_192_1) or (H_akashiwo_Contig1873_3_1) or (H_akashiwo_Contig406_8_1).
- 3-phospho-D-glycerate + ATP ⇌ 3-phospho-D-glyceroyl phosphate + ADP in the cytosol. ATP:3-phospho-D-glycerate 1-phosphotransferase, encoded by (H_akashiwo_Contig1483_3_1 and H_akashiwo_Contig1189_5_1) or (H_akashiwo_Contig91_17_1) or (H_akashiwo_Contig202_10_1) or (H_akashiwo_Contig3_78_1) or (H_akashiwo_Contig244_6_1) or (H_akashiwo_Contig3_76_1).
- D-glyceraldehyde 3-phosphate + phosphate + NAD+ ⇌ H+ + 3-phospho-D-glyceroyl phosphate + NADH in the cytosol. D-Glyceraldehyde-3-phosphate:NAD+ oxidoreductase(phosphorylating), encoded by (H_akashiwo_Contig1781_3_1 and H_akashiwo_Contig1502_4_1) or (H_akashiwo_Contig254_23_1) or (H_akashiwo_Contig293_7_1 and H_akashiwo_Contig293_5_1 and H_akashiwo_Contig384_6_1 and H_akashiwo_Contig384_4_1) or (H_akashiwo_Contig192_21_1) or (H_akashiwo_Contig2497_3_1) or (H_akashiwo_Contig347_9_2 and H_akashiwo_Contig572_12_1 and H_akashiwo_Contig438_5_1).
- ATP + D-glucopyranose → D-glucopyranose 6-phosphate + ADP + H+ in the cytosol. hexokinase, encoded by (H_akashiwo_Contig25_70_1 and H_akashiwo_Contig147_30_1) or (H_akashiwo_Contig80_19_1) or (H_akashiwo_Contig146_10_1 and H_akashiwo_Contig94_23_1 and H_akashiwo_Contig171_9_1) or (H_akashiwo_Contig499_5_1 and H_akashiwo_Contig9_98_1 and H_akashiwo_Contig483_6_1 and H_akashiwo_Contig78_34_1) or (H_akashiwo_Contig25_70_1 and H_akashiwo_Contig91_24_1 and H_akashiwo_Contig147_30_1).
- α-D-glucose 6-phosphate ⇌ β-D-fructofuranose 6-phosphate in the cytosol. beta-D-Glucose 6-phosphate ketol-isomerase, encoded by (H_akashiwo_Contig32_69_6) or (H_akashiwo_Contig500_5_1) or (H_akashiwo_Contig444_10_1).
- D-sedoheptulose 7-phosphate + D-glyceraldehyde 3-phosphate ⇌ β-D-fructofuranose 6-phosphate + D-erythrose 4-phosphate in the cytosol. Sedoheptulose-7-phosphate:D-glyceraldehyde-3-phosphate, encoded by H_akashiwo_Contig9_43_1.

Subsystem: Bifidobacterium shunt